Clusters of the STRING functional association network
Organism: Pristionchus pacificus

Mostly uncharacterized, incl. N-terminal region of Chorein or VPS13, and Enoyl-CoA hydratase/isomerase: WBGene00272563, WBGene00280762, WBGene00280338, WBGene00089798, WBGene00102208, WBGene00103492, WBGene00106462, WBGene00109928, WBGene00109936, WBGene00114675, WBGene00115259
Mixed, incl. N-terminal region of Chorein or VPS13, and Enoyl-CoA hydratase/isomerase: WBGene00280338, WBGene00089798, WBGene00102208, WBGene00109928, WBGene00109936, WBGene00115259
Mixed, incl. Peroxiredoxin activity, and Domain A in dwarfin family proteins: WBGene00275235, WBGene00275849, WBGene00278858, WBGene00095633, WBGene00099427, WBGene00105405, WBGene00106537, WBGene00108037, WBGene00111371, WBGene00112856
Mixed, incl. Domain A in dwarfin family proteins, and Platelet Aggregation (Plug Formation): WBGene00275849, WBGene00278858, WBGene00095633, WBGene00106537, WBGene00108037
Mixed, incl. Intermediate filament, and Apoptotic nuclear changes: WBGene00273575, WBGene00274063, WBGene00275320, WBGene00277759, WBGene00277571, WBGene00279692, WBGene00281821, WBGene00282706, WBGene00283710, WBGene00282094, WBGene00283701, WBGene00283706, WBGene00283470, WBGene00283609, WBGene00283709, WBGene00283703, WBGene00283708, WBGene00097841, WBGene00100293, WBGene00104738, WBGene00118237, WBGene00118683
Mixed, incl. Intermediate filament, and Arginine biosynthesis: WBGene00275320, WBGene00277571, WBGene00279692, WBGene00281821, WBGene00283710, WBGene00283701, WBGene00283706, WBGene00283470, WBGene00283609, WBGene00283709, WBGene00283703, WBGene00283708
Mixed, incl. Intermediate filament, and Arginine biosynthesis: WBGene00275320, WBGene00281821, WBGene00283706, WBGene00283470, WBGene00283609, WBGene00283709, WBGene00283703
Mixed, incl. Intermediate filament, and Apoptotic nuclear changes: WBGene00274063, WBGene00277759, WBGene00282706, WBGene00282094, WBGene00097841, WBGene00100293
Mixed, incl. Nucleoside transport, and EMC complex: WBGene00204539, WBGene00204980, WBGene00274798, WBGene00274745, WBGene00278667, WBGene00278253, WBGene00278648, WBGene00091875, WBGene00092729, WBGene00094029, WBGene00097765, WBGene00098460, WBGene00100025, WBGene00103430, WBGene00104588, WBGene00107880, WBGene00107884, WBGene00111315, WBGene00111982, WBGene00113426, WBGene00116297, WBGene00117355, WBGene00117998
Mixed, incl. Nucleoside transport, and EMC complex: WBGene00204539, WBGene00204980, WBGene00274798, WBGene00274745, WBGene00278667, WBGene00278253, WBGene00278648, WBGene00091875, WBGene00092729, WBGene00097765, WBGene00098460, WBGene00103430, WBGene00104588, WBGene00111315, WBGene00111982, WBGene00113426, WBGene00116297, WBGene00117998
EMC complex, and Na+ dependent nucleoside transporter N-terminus: WBGene00092729, WBGene00103430, WBGene00111315, WBGene00113426, WBGene00116297
Mixed, incl. TM2 domain, and Malate transport: WBGene00204980, WBGene00278667, WBGene00278253, WBGene00278648, WBGene00097765
Mixed, incl. Ribosomal protein L13, and Zinc-finger of a C2HC-type: WBGene00094029, WBGene00100025, WBGene00107880, WBGene00107884, WBGene00117355
Mixed, incl. Extracellular exosome, and Negative regulation of ERBB signaling pathway: WBGene00272858, WBGene00276781, WBGene00093422, WBGene00095579, WBGene00095682, WBGene00095688, WBGene00106273, WBGene00114438, WBGene00114552, WBGene00117410
Negative regulation of ERBB signaling pathway, and Aster: WBGene00095579, WBGene00095682, WBGene00106273, WBGene00114438, WBGene00114552
Extracellular exosome, and HS-GAG degradation: WBGene00272858, WBGene00276781, WBGene00093422, WBGene00095688, WBGene00117410
Mostly uncharacterized, incl. Protein phosphatase 2B binding, and Actin filament network formation: WBGene00204065, WBGene00202894, WBGene00205449, WBGene00273583, WBGene00274127, WBGene00277224, WBGene00277810, WBGene00279203, WBGene00092049, WBGene00101583, WBGene00113435, WBGene00114764, WBGene00115752
Mixed, incl. Protein phosphatase 2B binding, and Regulation of protein deacetylation: WBGene00202894, WBGene00273583, WBGene00274127, WBGene00277224, WBGene00279203, WBGene00113435, WBGene00114764, WBGene00115752
Mixed, incl. Actin filament network formation, and Nuclear membrane organization: WBGene00204065, WBGene00205449, WBGene00277810, WBGene00092049, WBGene00101583
Mixed, incl. SUMO is transferred from E1 to E2 (UBE2I, UBC9), and Cilium assembly: WBGene00274813, WBGene00275627, WBGene00276017, WBGene00274877, WBGene00275709, WBGene00275948, WBGene00275661, WBGene00277324, WBGene00277849, WBGene00277869, WBGene00277848, WBGene00277776, WBGene00277850, WBGene00279169, WBGene00278708, WBGene00279409, WBGene00280351, WBGene00279106, WBGene00279380, WBGene00279930, WBGene00280518, WBGene00280060, WBGene00089716, WBGene00090511, WBGene00091150, WBGene00092206, WBGene00094841, WBGene00096779, WBGene00097464, WBGene00099416, WBGene00099839, WBGene00104743, WBGene00104777, WBGene00104865, WBGene00105121, WBGene00106461, WBGene00106548, WBGene00107026, WBGene00109079, WBGene00110911, WBGene00111716, WBGene00111948, WBGene00112963, WBGene00117264, WBGene00117593
SUMO is transferred from E1 to E2 (UBE2I, UBC9), and Cilium assembly: WBGene00274813, WBGene00275627, WBGene00276017, WBGene00274877, WBGene00275709, WBGene00277324, WBGene00277869, WBGene00279169, WBGene00278708, WBGene00279409, WBGene00279106, WBGene00279380, WBGene00279930, WBGene00280060, WBGene00092206, WBGene00097464, WBGene00099416, WBGene00104743, WBGene00104777, WBGene00104865, WBGene00105121, WBGene00106548, WBGene00107026, WBGene00111948, WBGene00117264, WBGene00117593
SUMO is transferred from E1 to E2 (UBE2I, UBC9), and Cilium assembly: WBGene00275627, WBGene00276017, WBGene00274877, WBGene00275709, WBGene00277324, WBGene00277869, WBGene00279169, WBGene00279409, WBGene00279106, WBGene00279380, WBGene00279930, WBGene00280060, WBGene00092206, WBGene00099416, WBGene00104743, WBGene00104777, WBGene00105121, WBGene00111948, WBGene00117264, WBGene00117593
SUMO is transferred from E1 to E2 (UBE2I, UBC9), and Cilium assembly: WBGene00275627, WBGene00274877, WBGene00275709, WBGene00277324, WBGene00277869, WBGene00279169, WBGene00279106, WBGene00279380, WBGene00279930, WBGene00280060, WBGene00092206, WBGene00104743, WBGene00105121, WBGene00117264, WBGene00117593
Mixed, incl. Protein of unknown function (DUF1115), and carboxyl-O-methyltransferase activity: WBGene00276017, WBGene00279409, WBGene00099416, WBGene00104777, WBGene00111948
Mixed, incl. NAD catabolic process, and Negative regulation of regulated secretory pathway: WBGene00275948, WBGene00275661, WBGene00277849, WBGene00277848, WBGene00277776, WBGene00277850, WBGene00280351, WBGene00280518, WBGene00089716, WBGene00090511, WBGene00091150, WBGene00099839, WBGene00106461, WBGene00109079, WBGene00110911, WBGene00112963
Regulation of defense response to fungus, and Regulation of MyD88-independent toll-like receptor signaling pathway: WBGene00275948, WBGene00275661, WBGene00277776, WBGene00280351, WBGene00090511, WBGene00106461
Mixed, incl. Prominin, and BolA-like protein: WBGene00277848, WBGene00089716, WBGene00091150, WBGene00099839, WBGene00112963
Mixed, incl. Respiratory chain complex IV assembly, and Transcriptional Coactivator p15 (PC4): WBGene00274410, WBGene00276436, WBGene00275355, WBGene00278749, WBGene00281651, WBGene00091697, WBGene00097623, WBGene00098443, WBGene00100017, WBGene00110657
Mixed, incl. Transcriptional Coactivator p15 (PC4), and 4F5 protein related disordered region: WBGene00274410, WBGene00276436, WBGene00278749, WBGene00097623, WBGene00110657
Respiratory chain complex IV assembly, and Galactoside-binding lectin: WBGene00275355, WBGene00281651, WBGene00091697, WBGene00098443, WBGene00100017
Mixed, incl. Riboflavin transport, and Ctr copper transporter family: WBGene00274023, WBGene00275867, WBGene00277174, WBGene00276345, WBGene00278047, WBGene00276935, WBGene00277566, WBGene00278183, WBGene00278694, WBGene00278488, WBGene00280729, WBGene00280738, WBGene00280179, WBGene00089941, WBGene00090342, WBGene00090493, WBGene00093395, WBGene00093687, WBGene00093688, WBGene00094486, WBGene00094845, WBGene00096360, WBGene00096596, WBGene00099809, WBGene00101193, WBGene00102000, WBGene00103596, WBGene00103597, WBGene00103718, WBGene00105352, WBGene00106316, WBGene00107009, WBGene00114043, WBGene00116994, WBGene00117006, WBGene00117939, WBGene00118215
Mixed, incl. Riboflavin transport, and Heme biosynthesis: WBGene00275867, WBGene00277174, WBGene00278047, WBGene00276935, WBGene00277566, WBGene00278183, WBGene00280729, WBGene00280738, WBGene00090342, WBGene00090493, WBGene00093395, WBGene00094486, WBGene00096596, WBGene00099809, WBGene00102000, WBGene00103596, WBGene00103597, WBGene00103718, WBGene00105352, WBGene00118215
Heme biosynthesis, and Lung seven transmembrane receptor: WBGene00276935, WBGene00090342, WBGene00093395, WBGene00094486, WBGene00096596, WBGene00099809, WBGene00102000, WBGene00103596, WBGene00103597, WBGene00105352, WBGene00118215
Heme biosynthesis, and Domain involved in Ras-like GTPase signaling: WBGene00090342, WBGene00094486, WBGene00099809, WBGene00103597, WBGene00118215
Riboflavin transport: WBGene00275867, WBGene00277174, WBGene00277566, WBGene00278183, WBGene00280738
Mixed, incl. Ctr copper transporter family, and Ferroportin1 (FPN1): WBGene00274023, WBGene00276345, WBGene00278694, WBGene00278488, WBGene00280179, WBGene00089941, WBGene00093687, WBGene00093688, WBGene00094845, WBGene00096360, WBGene00101193, WBGene00106316, WBGene00107009, WBGene00114043, WBGene00116994, WBGene00117006, WBGene00117939
Ctr copper transporter family, and Cellular response to UV: WBGene00278488, WBGene00089941, WBGene00093687, WBGene00101193, WBGene00107009, WBGene00114043, WBGene00117939
Ferroportin1 (FPN1), and Ferric iron binding: WBGene00274023, WBGene00278694, WBGene00280179, WBGene00094845, WBGene00096360, WBGene00117006
Mixed, incl. Divalent cation transporter, and Nucleotide-diphospho-sugar transferase: WBGene00202928, WBGene00204935, WBGene00278312, WBGene00276949, WBGene00280903, WBGene00283823, WBGene00089779, WBGene00089820, WBGene00092291, WBGene00097798, WBGene00099399, WBGene00103721, WBGene00103772, WBGene00106211, WBGene00106378, WBGene00107875, WBGene00108384, WBGene00111518, WBGene00112590, WBGene00117762, WBGene00118456
Mixed, incl. Divalent cation transporter, and Icosanoid secretion: WBGene00202928, WBGene00276949, WBGene00280903, WBGene00283823, WBGene00089779, WBGene00089820, WBGene00097798, WBGene00099399, WBGene00103721, WBGene00103772, WBGene00106211, WBGene00107875, WBGene00108384, WBGene00111518, WBGene00118456
